Tryptophan metabolism - Legionella israelensis
KEGG pathway lib00380
Organism: Legionella israelensis (Prokaryotes > Bacteria > other Gammaproteobacteria > Legionella)
Projected from a reference pathway through KEGG orthologs, so not all of it need apply to this organism.
Class: Metabolism > Amino acid metabolism

Reactions
* L-Kynurenine => 3-Hydroxy-L-kynurenine. L-Kynurenine + Oxygen + NADPH + H+ <=> 3-Hydroxy-L-kynurenine + NADP+ + H2O (R01960, EC 1.14.13.9). Catalysed by kynurenine 3-monooxygenase: E4T55_13625.
* 3-Hydroxyanthranilate => Cinnavalininate. 2 3-Hydroxyanthranilate + 4 Oxygen <=> Cinnavalininate + 2 Superoxide + 2 Hydrogen peroxide + 2 H+ (R02670, EC 1.11.1.6). Catalysed by catalase: E4T55_03555.
* Indole-3-acetaldehyde => Indole-3-acetate. Indole-3-acetaldehyde + NAD+ + H2O <=> Indole-3-acetate + NADH + H+ (R02678, EC 1.2.1.3). Catalysed by aldehyde dehydrogenase (NAD+): E4T55_14000.
* (Indol-3-yl)acetamide => Indole-3-acetate. (Indol-3-yl)acetamide + H2O <=> Indole-3-acetate + Ammonia (R03096, EC 3.5.1.4). Catalysed by amidase: E4T55_02220, E4T55_06310.
* 2-Oxoadipate => Glutaryl-CoA. 2-Oxoadipate + CoA + NAD+ <=> Glutaryl-CoA + CO2 + NADH + H+ (R01933, EC 1.2.1.-). Catalysed by dihydrolipoyl dehydrogenase: lpdA (E4T55_00775), E4T55_14500; 2-oxoglutarate dehydrogenase E2 component (dihydrolipoamide succinyltransferase): odhB (E4T55_09810).
* Glutaryl-CoA => Crotonoyl-CoA. Glutaryl-CoA + Electron-transferring flavoprotein <=> Crotonoyl-CoA + Reduced electron-transferring flavoprotein + CO2 (R02488, EC 1.3.8.6). Catalysed by glutaryl-CoA dehydrogenase: E4T55_09980.
* Crotonoyl-CoA => (S)-3-Hydroxybutanoyl-CoA. (S)-3-Hydroxybutanoyl-CoA <=> Crotonoyl-CoA + H2O (R03026, EC 4.2.1.17). Catalysed by 3-hydroxyacyl-CoA dehydrogenase / enoyl-CoA hydratase / 3-hydroxybutyryl-CoA epimerase: E4T55_01675.
* (S)-3-Hydroxybutanoyl-CoA => Acetoacetyl-CoA. (S)-3-Hydroxybutanoyl-CoA + NAD+ <=> Acetoacetyl-CoA + NADH + H+ (R01975, EC 1.1.1.35). Catalysed by 3-hydroxyacyl-CoA dehydrogenase / enoyl-CoA hydratase / 3-hydroxybutyryl-CoA epimerase: E4T55_01675.
* Acetoacetyl-CoA => Acetyl-CoA. 2 Acetyl-CoA <=> CoA + Acetoacetyl-CoA (R00238, EC 2.3.1.9). Catalysed by acetyl-CoA C-acetyltransferase: E4T55_01680, E4T55_02555, E4T55_04410.
* 5-Hydroxyindoleacetaldehyde => 5-Hydroxyindoleacetate. 5-Hydroxyindoleacetaldehyde + NAD+ + H2O <=> 5-Hydroxyindoleacetate + H+ + NADH (R04903, EC 1.2.1.3). Catalysed by aldehyde dehydrogenase (NAD+): E4T55_14000.
